Organism: Tepidimonas fonticaldi. Proteins placed by automatic annotation (unreviewed entries).

Sub-pathway: IMP from 5-formamido-1-(5-phospho-D-ribosyl)imidazole-4-carboxamide
Step 1 of 1: IMP cyclohydrolase (EC 3.5.4.10); phosphoribosylaminoimidazolecarboxamide formyltransferase (EC 2.1.2.3). Genes: purH (A9O67_09440, A0A1A6DTB4)
  IMP + H2O = 5-formamido-1-(5-phospho-D-ribosyl)imidazole-4-carboxamide [RHEA:18445]
  (6R)-10-formyltetrahydrofolate + 5-amino-1-(5-phospho-beta-D-ribosyl)imidazole-4-carboxamide = 5-formamido-1-(5-phospho-D-ribosyl)imidazole-4-carboxamide + (6S)-5,6,7,8-tetrahydrofolate [RHEA:22192]

Sub-pathway: N(1)-(5-phospho-D-ribosyl)glycinamide from 5-phospho-alpha-D-ribose 1-diphosphate
Step 1 of 2: amidophosphoribosyltransferase (EC 2.4.2.14). Genes: purF (A9O67_06050, A0A1A6DUM8)
  5-phospho-beta-D-ribosylamine + L-glutamate + diphosphate = 5-phospho-alpha-D-ribose 1-diphosphate + L-glutamine + H2O [RHEA:14905]
Step 2 of 2: phosphoribosylamine--glycine ligase (EC 6.3.4.13). Genes: purD (A9O67_08605, A0A1A6DT70)
  5-phospho-beta-D-ribosylamine + glycine + ATP = N(1)-(5-phospho-beta-D-ribosyl)glycinamide + ADP + phosphate + H(+) [RHEA:17453]

Sub-pathway: N(2)-formyl-N(1)-(5-phospho-D-ribosyl)glycinamide from N(1)-(5-phospho-D-ribosyl)glycinamide (10-formyl THF route)
Step 1 of 1: phosphoribosylglycinamide formyltransferase 1 (EC 2.1.2.2). Genes: purN (A9O67_04330, A0A1A6DU21)
  N(1)-(5-phospho-beta-D-ribosyl)glycinamide + (6R)-10-formyltetrahydrofolate = N(2)-formyl-N(1)-(5-phospho-beta-D-ribosyl)glycinamide + (6S)-5,6,7,8-tetrahydrofolate + H(+) [RHEA:15053]

Sub-pathway: 5-amino-1-(5-phospho-D-ribosyl)imidazole from N(2)-formyl-N(1)-(5-phospho-D-ribosyl)glycinamide
Step 1 of 2: phosphoribosylformylglycinamidine synthase (EC 6.3.5.3). Genes: purL (A9O67_07680, A0A1A6DVK7)
  N(2)-formyl-N(1)-(5-phospho-beta-D-ribosyl)glycinamide + L-glutamine + ATP + H2O = 2-formamido-N(1)-(5-O-phospho-beta-D-ribosyl)acetamidine + L-glutamate + ADP + phosphate + H(+) [RHEA:17129]
Step 2 of 2: phosphoribosylformylglycinamidine cyclo-ligase (EC 6.3.3.1). Genes: purM (A9O67_11890, A0A1A6DY46)
  2-formamido-N(1)-(5-O-phospho-beta-D-ribosyl)acetamidine + ATP = 5-amino-1-(5-phospho-beta-D-ribosyl)imidazole + ADP + phosphate + H(+) [RHEA:23032]

Sub-pathway: 5-amino-1-(5-phospho-D-ribosyl)imidazole-4-carboxylate from 5-amino-1-(5-phospho-D-ribosyl)imidazole (N5-CAIR route)
Step 1 of 2: 5-(carboxyamino)imidazole ribonucleotide synthase (EC 6.3.4.18). Genes: purK (A9O67_02905, A0A1A6DWU5)
  5-amino-1-(5-phospho-beta-D-ribosyl)imidazole + hydrogencarbonate + ATP = 5-carboxyamino-1-(5-phospho-D-ribosyl)imidazole + ADP + phosphate + 2 H(+) [RHEA:19317]
Step 2 of 2: 5-(carboxyamino)imidazole ribonucleotide mutase (EC 5.4.99.18). Genes: purE (A9O67_02900, A0A1A6DWI2)
  5-carboxyamino-1-(5-phospho-D-ribosyl)imidazole + H(+) = 5-amino-1-(5-phospho-D-ribosyl)imidazole-4-carboxylate [RHEA:13193]

Sub-pathway: 5-amino-1-(5-phospho-D-ribosyl)imidazole-4-carboxamide from 5-amino-1-(5-phospho-D-ribosyl)imidazole-4-carboxylate
Step 1 of 2: phosphoribosylaminoimidazolesuccinocarboxamide synthase (EC 6.3.2.6). Genes: purC (A9O67_02870, A0A1A6DWI9)
  5-amino-1-(5-phospho-D-ribosyl)imidazole-4-carboxylate + L-aspartate + ATP = (2S)-2-[5-amino-1-(5-phospho-beta-D-ribosyl)imidazole-4-carboxamido]succinate + ADP + phosphate + 2 H(+) [RHEA:22628]
Step 2 of 2: adenylosuccinate lyase (EC 4.3.2.2). Genes: A9O67_01110 (A0A1A6DXT8)
  (2S)-2-[5-amino-1-(5-phospho-beta-D-ribosyl)imidazole-4-carboxamido]succinate = 5-amino-1-(5-phospho-beta-D-ribosyl)imidazole-4-carboxamide + fumarate [RHEA:23920]
  N(6)-(1,2-dicarboxyethyl)-AMP = fumarate + AMP [RHEA:16853]

Sub-pathway: formate from 10-formyl-5,6,7,8-tetrahydrofolate
Step 1 of 1: formyltetrahydrofolate deformylase (EC 3.5.1.10). Genes: purU (A9O67_00965, A0A1A6DXE8)
  (6R)-10-formyltetrahydrofolate + H2O = (6S)-5,6,7,8-tetrahydrofolate + formate + H(+) [RHEA:19833]

Pathway: IMP biosynthesis via de novo pathway (purine metabolism) in Tepidimonas fonticaldi.
